A KEGG organism pathway
Organism: Pseudomonas serboccidentalis (Prokaryotes > Bacteria > other Gammaproteobacteria > Pseudomonas)
Projected from a reference pathway through KEGG orthologs, so not all of it need apply to this organism.
Only part of this genome's gene assignments is listed here.

[Genes]
mraY (NN484_24740): phospho-N-acetylmuramoyl-pentapeptide-transferase [K01000; EC 2.7.8.13]
alr (NN484_05880): alanine racemase [K01775; EC 5.1.1.1]
NN484_24735: UDP-N-acetylmuramoyl-tripeptide--D-alanyl-D-alanine ligase [K01929; EC 6.3.2.10]
murG (NN484_24755): UDP-N-acetylglucosamine--N-acetylmuramyl-(pentapeptide) pyrophosphoryl-undecaprenol N-acetylglucosamine transferase [K02563; EC 2.4.1.227]
NN484_17215: VanW family protein [K18346]

Name of this pathway: Vancomycin resistance - Pseudomonas serboccidentalis
KEGG pathway plis01502
Class: Human Diseases > Drug resistance: antimicrobial
